One subsystem of EMBL GEMs Aureimonas jatrophae L7 484 KACC 16230 DSM 25025, a genome-scale metabolic model of Aureimonas jatrophae L7 484 KACC 16230 DSM 25025: 3 reactions and 3 genes.
The model file names no subsystems; reactions are grouped by the subsystem or pathway that their identifiers have in BiGG, VMH, KEGG or MetaCyc, so a group may be only a fragment of its pathway.

1. Adenylate kinase (Inorganic triphosphate), EC 2.7.4.3
   AMP + Inorganic triphosphate ⇌ ADP + Diphosphate  (cytosol)
   Genes: WP_090676915.1

2. CTP synthase  NH3, EC 6.3.4.2
   ATP + Ammonium + UTP → ADP + CTP + 2 H+ + Phosphate  (cytosol)
   Genes: WP_090672483.1

3. 5-Methylcytosine aminohydrolase, EC 3.5.4.1
   H+ + H2O + 5-Methylcytosine ⇌ Ammonium + Thymine  (cytosol)
   Genes: WP_090669645.1

Subsystem: Nucleotide Metabolism